A KEGG organism pathway
Organism: Aedoeadaptatus ivorii (Prokaryotes > Bacteria > other Bacillota > Aedoeadaptatus)
Projected from a reference pathway through KEGG orthologs, so not all of it need apply to this organism.

[Reactions]
Phosphatidate => CDP-diacylglycerol. CTP + Phosphatidate <=> Diphosphate + CDP-diacylglycerol (R01799, EC 2.7.7.41). Catalysed by phosphatidate cytidylyltransferase: cdsA (NCTC13079_00795).
1,2-Diacyl-sn-glycerol => Phosphatidate. ATP + 1,2-Diacyl-sn-glycerol <=> ADP + Phosphatidate (R02240, EC 2.7.1.107). Catalysed by diacylglycerol kinase (ATP): dgkA (NCTC13079_00587); diacylglycerol kinase (ATP): dagK (NCTC13079_01408).
sn-Glycerol 3-phosphate <=> Glycerone phosphate. sn-Glycerol 3-phosphate + NAD+ <=> Glycerone phosphate + NADH + H+ (R00842, EC 1.1.1.94). Catalysed by glycerol-3-phosphate dehydrogenase (NAD(P)+): gpsA (NCTC13079_00715).
1-Acyl-sn-glycerol 3-phosphate => Phosphatidate. Phosphatidate + CoA <=> 1-Acyl-sn-glycerol 3-phosphate + Acyl-CoA (R02241, EC 2.3.1.51). Catalysed by 1-acyl-sn-glycerol-3-phosphate acyltransferase: plsC (NCTC13079_00753).
sn-Glycerol 3-phosphate <=> Glycerone phosphate. sn-Glycerol 3-phosphate + NADP+ <=> Glycerone phosphate + NADPH + H+ (R00844, EC 1.1.1.94). Catalysed by glycerol-3-phosphate dehydrogenase (NAD(P)+): gpsA.
sn-Glycerol 3-phosphate => 1-Acyl-sn-glycerol 3-phosphate. Acyl phosphate + sn-Glycerol 3-phosphate <=> 1-Acyl-sn-glycerol 3-phosphate + Orthophosphate (R12241, EC 2.3.1.275). Catalysed by acyl phosphate:glycerol-3-phosphate acyltransferase: plsY (NCTC13079_00714).
CDP-diacylglycerol => Phosphatidylglycerophosphate. CDP-diacylglycerol + sn-Glycerol 3-phosphate <=> CMP + Phosphatidylglycerophosphate (R01801, EC 2.7.8.5). Catalysed by CDP-diacylglycerol---glycerol-3-phosphate 3-phosphatidyltransferase: pgsA (NCTC13079_00812).
Phosphatidylglycerol => Cardiolipin. 2 Phosphatidylglycerol <=> Cardiolipin + Glycerol (R07390, EC 2.7.8.-). Catalysed by cardiolipin synthase A/B: cls (NCTC13079_00157).

The pathway described above: Glycerophospholipid metabolism - Aedoeadaptatus ivorii
KEGG pathway piv00564
Class: Metabolism > Lipid metabolism
